Organism: Dictyostelium discoideum

Inferred computationally, by protein orthology, from the curated human pathway; names of forms and residue numbers follow that pathway's proteins.

Steps:

1. Fibrillin microfibril assembly
Equation: Fibrillin peptides => Fibrillin 1,2,(3)
Compartment: extracellular region
Where:
  Fibrillin peptides = any of Homologues of FBN1(45-2731), Homologues of FBN2(29-2779), Homologues of FBN3(32-2689)
  Homologues of FBN1(45-2731) = any of FBN1(45-2731) (DDB_G0295485), FBN1(45-2731) (DDB_G0288955)
  Homologues of FBN2(29-2779) = any of FBN2(29-2779) (DDB_G0295485), FBN2(29-2779) (DDB_G0288955)
  Homologues of FBN3(32-2689) = any of FBN3(32-2689) (DDB_G0295485), FBN3(32-2689) (DDB_G0288955)
  Fibrillin 1,2,(3) = any of Fibrillin-1, Fibrillin-2, Fibrillin-3
References, PMID: 18363569, 18448684, 10504303, 10636927, 10936461, 10359653, 11461921, 12082143, 8617764

Genes (sub-pathways included) (4): DDB_G0272434, DDB_G0278613, DDB_G0288955, DDB_G0295485

Name of the pathway: Elastic fibre formation
Reactome R-DDI-1566948; GO: extracellular matrix organization (GO:0030198)

Part of: Extracellular matrix organization
Child pathways:
- Molecules associated with elastic fibres

References, PMID: 10636927, 14701737, 17669641, 8226106, 9431995, 10419484, 12807887, 11461921, 14597767, 8617764, 15790312, 18363569, 12837131, 11723132, 8617364, 15148686, 11726670, 19037100, 20527981, 16909208, 7086186, 8397814, 12082143, 4847581, 11805834, 12598898, 1348714, 17498549, 3805787, 16261592, 8120105, 12124775, 11805835, 15837523, 14962672, 17098192, 18547105, 14648756, 8458869, 1689758, 17158461, 22921888